Histidine metabolism - Pieris brassicae (large cabbage white)
KEGG pathway pbx00340
Organism: Pieris brassicae (large cabbage white) (Eukaryotes > Animals > Insects > Lepidoptera)
The steps and any description are KEGG's general ones. This genome's genes are matched to them by orthology.
Class: Metabolism > Amino acid metabolism

Reactions:
* Imidazole-4-acetaldehyde => Imidazole-4-acetate. Imidazole-4-acetaldehyde + NAD+ + H2O <=> Imidazole-4-acetate + NADH + H+ (R04065, EC 1.2.1.3). Catalysed by aldehyde dehydrogenase (NAD+): 123706984, 123707289, 123717174, 123717275, 123717276; aldehyde dehydrogenase family 7 member A1: Aldh7A1 (123720074).
* Carnosine => L-Histidine. Carnosine + H2O <=> beta-Alanine + L-Histidine (R01166, EC 3.4.13.18). Catalysed by cytosolic nonspecific dipeptidase: Cndp2 (123717760).
* L-Histidine => Histamine. L-Histidine <=> Histamine + CO2 (R01167, EC 4.1.1.22). Catalysed by histidine decarboxylase: Hdc (123717100).
* Methylimidazole acetaldehyde => Methylimidazoleacetic acid. Methylimidazole acetaldehyde + NAD+ + H2O <=> Methylimidazoleacetic acid + NADH + H+ (R04996, EC 1.2.1.5). Catalysed by aldehyde dehydrogenase (NAD(P)+): Aldh-III (123712786).
* Carnosine => beta-Alanyl-N(pi)-methyl-L-histidine. S-Adenosyl-L-methionine + Carnosine <=> S-Adenosyl-L-homocysteine + beta-Alanyl-N(pi)-methyl-L-histidine (R02144, EC 2.1.1.22). Catalysed by carnosine N-methyltransferase: 123717394.
